L-proline biosynthesis in Flavobacterium sangjuense

Class: Amino-acid biosynthesis. Proteins placed by automatic annotation (unreviewed entries).

Sub-pathway: L-glutamate 5-semialdehyde from L-glutamate
Step 1 of 2: glutamate 5-kinase (EC 2.7.2.11). Genes: proB (GS03_02234, A0A4V1CC97)
  L-glutamate + ATP = L-glutamyl 5-phosphate + ADP [RHEA:14877]
Step 2 of 2: glutamate-5-semialdehyde dehydrogenase (EC 1.2.1.41). Genes: proA (GS03_02233, A0A4P7PXE9)
  L-glutamate 5-semialdehyde + phosphate + NADP(+) = L-glutamyl 5-phosphate + NADPH + H(+) [RHEA:19541]

Sub-pathway: L-proline from L-glutamate 5-semialdehyde
Step 1 of 1: pyrroline-5-carboxylate reductase (EC 1.5.1.2). Genes: proC (GS03_01226, A0A4P7PS47)
  L-proline + NAD(+) = (S)-1-pyrroline-5-carboxylate + NADH + 2 H(+) [RHEA:14105]
  L-proline + NADP(+) = (S)-1-pyrroline-5-carboxylate + NADPH + 2 H(+) [RHEA:14109]

Not placed at a step:
Other members. Genes: rocD2 (GS03_01855, A0A4P7PVE9)
